# KEGG_DYNEIN_LIGHT_CHAIN_LC8-TYPE

Organism: Populus trichocarpa
Source: PlantGSEA

dynein light chain LC8-type

Genes (1):
Potri.008G219900
